RNA polymerase in Coxiella-like endosymbiont of Amblyomma americanum

Genome GCF_002850495.1 (Gammaproteobacteria); 5 of 16 orthologous groups present.

- RpoA, DNA-directed RNA polymerase, alpha subunit/40 kD subunit (COG0202): B1F76_RS01735 (WP_148115123.1, 337 aa)
- RpoB, DNA-directed RNA polymerase, beta subunit/140 kD subunit (COG0085): B1F76_RS01575 (WP_148115118.1, 1377 aa)
- RpoC, DNA-directed RNA polymerase, beta' subunit/160 kD subunit (COG0086): B1F76_RS01580 (WP_148115119.1, 1419 aa)
- RpoD, DNA-directed RNA polymerase, sigma subunit (sigma70/sigma32) (COG0568): B1F76_RS00025 (WP_039669732.1, 293 aa)
- RpoZ, DNA-directed RNA polymerase, subunit K/omega (COG1758): B1F76_RS01820 (WP_084588731.1, 93 aa)
Not found in this genome: RpoE (COG1595), RpoE (COG3343), RpoEps (COG5503), RpoF (COG1460), RpoN (COG1508), FliA (COG1191), RPB5 (COG2012), RPB7 (COG1095), RPB9 (COG1594), RPB11 (COG1761), RPC10 (COG1996)
